A KEGG organism pathway
Organism: Rhodanobacter glycinis (Prokaryotes > Bacteria > other Gammaproteobacteria > Rhodanobacter)
Projected from a reference pathway through KEGG orthologs, so not all of it need apply to this organism.
Only part of this genome's gene assignments is listed here.

Reaction sequence 1 (genes listed for only part of it):
Step 1: Oxaloacetate => Phosphoenolpyruvate. GTP + Oxaloacetate <=> GDP + Phosphoenolpyruvate + CO2 (R00431, EC 4.1.1.32). Catalysed by phosphoenolpyruvate carboxykinase (GTP): CS053_03740. Alternatively: ITP + Oxaloacetate <=> IDP + Phosphoenolpyruvate + CO2 (R00726, EC 4.1.1.32). Catalysed by phosphoenolpyruvate carboxykinase (GTP): CS053_03740.
Step 2: Phosphoenolpyruvate <=> 2-Phospho-D-glycerate. Reaction R00658.
Step 3: 2-Phospho-D-glycerate <=> 3-Phospho-D-glycerate (R01518, EC 5.4.2.11). Catalysed by 2,3-bisphosphoglycerate-dependent phosphoglycerate mutase: gpmA (CS053_02205).
Step 4: 3-Phospho-D-glycerate <=> 3-Phospho-D-glyceroyl phosphate. ATP + 3-Phospho-D-glycerate <=> ADP + 3-Phospho-D-glyceroyl phosphate (R01512, EC 2.7.2.3). Catalysed by phosphoglycerate kinase: CS053_03420.
Step 5: 3-Phospho-D-glyceroyl phosphate <=> D-Glyceraldehyde 3-phosphate. D-Glyceraldehyde 3-phosphate + Orthophosphate + NAD+ <=> 3-Phospho-D-glyceroyl phosphate + NADH + H+ (R01061, EC 1.2.1.12). Catalysed by glyceraldehyde 3-phosphate dehydrogenase (phosphorylating): gap (CS053_15600).
Step 6: D-Glyceraldehyde 3-phosphate <=> Glycerone phosphate (R01015, EC 5.3.1.1). Catalysed by triosephosphate isomerase (TIM): CS053_11055.
Step 7: Glycerone phosphate + D-Glyceraldehyde 3-phosphate <=> D-Fructose 1,6-bisphosphate. Reaction R01068.
Step 8: D-Fructose 1,6-bisphosphate => D-Fructose 6-phosphate. D-Fructose 1,6-bisphosphate + H2O <=> D-Fructose 6-phosphate + Orthophosphate (R00762, EC 3.1.3.11). Catalysed by fructose-1,6-bisphosphatase I: CS053_00390.

Reaction sequence 2 (genes listed for only part of it):
Step 1: alpha-D-Glucose => alpha-D-Glucose 6-phosphate. ATP + alpha-D-Glucose <=> ADP + alpha-D-Glucose 6-phosphate (R01786, EC 2.7.1.2). Catalysed by glucokinase: glk (CS053_02585).
Step 2: alpha-D-Glucose 6-phosphate <=> D-Fructose 6-phosphate. Reaction R13199.
Step 3: D-Fructose 6-phosphate => D-Fructose 1,6-bisphosphate. Reaction R00756 or R05805.
Step 4: D-Fructose 1,6-bisphosphate <=> Glycerone phosphate + D-Glyceraldehyde 3-phosphate. Reaction R01068.
Step 5: Glycerone phosphate <=> D-Glyceraldehyde 3-phosphate. Reaction R01015 (CS053_11055), as in step 6 of reaction sequence 1.
Step 6: D-Glyceraldehyde 3-phosphate <=> 3-Phospho-D-glyceroyl phosphate. Reaction R01061 (gap), as in step 5 of reaction sequence 1.
Step 7: 3-Phospho-D-glyceroyl phosphate <=> 3-Phospho-D-glycerate. Reaction R01512 (CS053_03420), as in step 4 of reaction sequence 1.
Step 8: 3-Phospho-D-glycerate <=> 2-Phospho-D-glycerate. Reaction R01518 (gpmA), as in step 3 of reaction sequence 1.
Step 9: 2-Phospho-D-glycerate <=> Phosphoenolpyruvate. Reaction R00658.
Step 10: Phosphoenolpyruvate => Pyruvate. ATP + Pyruvate <=> ADP + Phosphoenolpyruvate (R00200, EC 2.7.1.40). Catalysed by pyruvate kinase: pyk (CS053_15590).

Reaction sequence 3:
Step 1: Pyruvate + Thiamin diphosphate => 2-(alpha-Hydroxyethyl)thiamine diphosphate. Pyruvate + Thiamin diphosphate <=> 2-(alpha-Hydroxyethyl)thiamine diphosphate + CO2 (R00014, EC 1.2.4.1). Catalysed by pyruvate dehydrogenase E1 component: aceE (CS053_03115).
Step 2: 2-(alpha-Hydroxyethyl)thiamine diphosphate + Enzyme N6-(lipoyl)lysine <=> [Dihydrolipoyllysine-residue acetyltransferase] S-acetyldihydrolipoyllysine + Thiamin diphosphate (R03270, EC 1.2.4.1). Catalysed by pyruvate dehydrogenase E1 component: aceE.
Step 3: [Dihydrolipoyllysine-residue acetyltransferase] S-acetyldihydrolipoyllysine <=> Acetyl-CoA + Enzyme N6-(dihydrolipoyl)lysine. Acetyl-CoA + Enzyme N6-(dihydrolipoyl)lysine <=> CoA + [Dihydrolipoyllysine-residue acetyltransferase] S-acetyldihydrolipoyllysine (R02569, EC 2.3.1.12). Catalysed by pyruvate dehydrogenase E2 component (dihydrolipoyllysine-residue acetyltransferase): aceF (CS053_03235).
- Alternative to steps 1-3: Pyruvate => Acetyl-CoA. Pyruvate + CoA + NAD+ <=> Acetyl-CoA + CO2 + NADH + H+ (R00209, EC 1.2.1.104). Catalysed by pyruvate dehydrogenase E1 component: aceE; dihydrolipoyl dehydrogenase: lpdA (CS053_03245), lpdA (CS053_09385); pyruvate dehydrogenase E2 component (dihydrolipoyllysine-residue acetyltransferase): aceF.
Step 4: Enzyme N6-(dihydrolipoyl)lysine <=> Enzyme N6-(lipoyl)lysine. Enzyme N6-(dihydrolipoyl)lysine + NAD+ <=> Enzyme N6-(lipoyl)lysine + NADH + H+ (R07618, EC 1.8.1.4). Catalysed by dihydrolipoyl dehydrogenase: lpdA.

Further reactions:
- alpha-D-Glucose <=> beta-D-Glucose (R01602, EC 5.1.3.3). Catalysed by aldose 1-epimerase: CS053_07775, CS053_18020.
- beta-D-Glucose => beta-D-Glucose 6-phosphate. ATP + beta-D-Glucose <=> ADP + beta-D-Glucose 6-phosphate (R01600, EC 2.7.1.2). Catalysed by glucokinase: glk.
- Pyruvate <=> Phosphoenolpyruvate. ATP + Pyruvate + H2O <=> AMP + Phosphoenolpyruvate + Orthophosphate (R00199, EC 2.7.9.2). Catalysed by pyruvate, water dikinase: ppsA (CS053_10615).
- D-Glucose 1-phosphate <=> alpha-D-Glucose 6-phosphate (R00959, EC 5.4.2.2). Catalysed by phosphoglucomutase: CS053_10315.

This pathway is Glycolysis / Gluconeogenesis - Rhodanobacter glycinis.
KEGG pathway rgl00010
Class: Metabolism > Carbohydrate metabolism

Modules complete in this genome:
- Glycolysis, core module involving three-carbon compounds (M00002)
- Gluconeogenesis, oxaloacetate => fructose-6P (M00003)
- Glycolysis (Embden-Meyerhof pathway), glucose => pyruvate (M00001)
- Pyruvate oxidation, pyruvate => acetyl-CoA (M00307)
